A KEGG organism pathway
Organism: Mixta theicola (Prokaryotes > Bacteria > Enterobacteria > Mixta)
Genes are placed on KEGG's reference pathway by orthology. The organism may not use every step.

Reaction sequence 1:
Step 1: L-Glutamate => L-Glutamyl-tRNA(Glu). tRNA(Glu) + L-Glutamate + ATP <=> L-Glutamyl-tRNA(Glu) + Diphosphate + AMP (R05578, EC 6.1.1.17). Catalysed by glutamyl-tRNA synthetase: gltX (C7M52_00611).
Step 2: L-Glutamyl-tRNA(Glu) => (S)-4-Amino-5-oxopentanoate. L-Glutamyl-tRNA(Glu) + NADPH + H+ <=> (S)-4-Amino-5-oxopentanoate + tRNA(Glu) + NADP+ (R04109, EC 1.2.1.70). Catalysed by glutamyl-tRNA reductase: hemA (C7M52_01664).
Step 3: (S)-4-Amino-5-oxopentanoate => 5-Aminolevulinate. 5-Aminolevulinate <=> (S)-4-Amino-5-oxopentanoate (R02272, EC 5.4.3.8). Catalysed by glutamate-1-semialdehyde 2,1-aminomutase: hemL (C7M52_02602).
Step 4: 5-Aminolevulinate => Porphobilinogen. 2 5-Aminolevulinate <=> Porphobilinogen + 2 H2O (R00036, EC 4.2.1.24). Catalysed by porphobilinogen synthase: hemB (C7M52_03277).
Step 5: Porphobilinogen => Hydroxymethylbilane. 4 Porphobilinogen + H2O <=> Hydroxymethylbilane + 4 Ammonia (R00084, EC 2.5.1.61). Catalysed by hydroxymethylbilane synthase: hemC (C7M52_03800).
Step 6: Hydroxymethylbilane => Uroporphyrinogen III. Hydroxymethylbilane <=> Uroporphyrinogen III + H2O (R03165, EC 4.2.1.75). Catalysed by uroporphyrinogen-III synthase: hemD (C7M52_03799).
Step 7: Uroporphyrinogen III => Coproporphyrinogen III. Uroporphyrinogen III <=> Coproporphyrinogen III + 4 CO2 (R03197, EC 4.1.1.37). Catalysed by uroporphyrinogen decarboxylase: hemE (C7M52_03875).
Step 8: Coproporphyrinogen III => Protoporphyrinogen IX. Coproporphyrinogen III + Oxygen <=> Protoporphyrinogen IX + 2 CO2 + 2 H2O (R03220, EC 1.3.3.3). Catalysed by coproporphyrinogen III oxidase: hemF (C7M52_00578). Alternatively: Coproporphyrinogen III + 2 S-Adenosyl-L-methionine <=> Protoporphyrinogen IX + 2 CO2 + 2 L-Methionine + 2 5'-Deoxyadenosine (R06895, EC 1.3.98.3). Catalysed by oxygen-independent coproporphyrinogen III oxidase: hemN_2 (C7M52_03610).
Step 9: Protoporphyrinogen IX => Protoporphyrin. Protoporphyrinogen IX + 3 Quinone <=> Protoporphyrin + 3 Hydroquinone (R09489, EC 1.3.5.3). Catalysed by menaquinone-dependent protoporphyrinogen oxidase: hemG (C7M52_03844).
Step 10: Protoporphyrin => Heme. Protoporphyrin + Fe2+ <=> Heme + 2 H+ (R00310, EC 4.98.1.1). Catalysed by protoporphyrin/coproporphyrin ferrochelatase: hemH (C7M52_02302).

Reaction sequence 2:
Step 1: L-Glutamyl-tRNA(Glu) => (S)-4-Amino-5-oxopentanoate. Reaction R04109 (hemA), as in step 2 of reaction sequence 1.
Step 2: (S)-4-Amino-5-oxopentanoate => 5-Aminolevulinate. Reaction R02272 (hemL), as in step 3 of reaction sequence 1.
Step 3: 5-Aminolevulinate => Porphobilinogen. Reaction R00036 (hemB), as in step 4 of reaction sequence 1.
Step 4: Porphobilinogen => Hydroxymethylbilane. Reaction R00084 (hemC), as in step 5 of reaction sequence 1.
Step 5: Hydroxymethylbilane => Uroporphyrinogen III. Reaction R03165 (hemD), as in step 6 of reaction sequence 1.
Step 6: Uroporphyrinogen III => Precorrin 2. 2 S-Adenosyl-L-methionine + Uroporphyrinogen III <=> 2 S-Adenosyl-L-homocysteine + Precorrin 2 (R03194, EC 2.1.1.107). Catalysed by uroporphyrin-III C-methyltransferase / precorrin-2 dehydrogenase / sirohydrochlorin ferrochelatase: cysG_1 (C7M52_00324), cysG_2 (C7M52_03162); uroporphyrin-III C-methyltransferase: hemX (C7M52_03798).
Step 7: Precorrin 2 => Sirohydrochlorin. Precorrin 2 + NAD+ <=> Sirohydrochlorin + NADH + H+ (R03947, EC 1.3.1.76). Catalysed by uroporphyrin-III C-methyltransferase / precorrin-2 dehydrogenase / sirohydrochlorin ferrochelatase: cysG_1, cysG_2.
Step 8: Sirohydrochlorin => Siroheme. Siroheme + 2 H+ <=> Fe2+ + Sirohydrochlorin (R02864, EC 4.99.1.4). Catalysed by uroporphyrin-III C-methyltransferase / precorrin-2 dehydrogenase / sirohydrochlorin ferrochelatase: cysG_1, cysG_2.

Further reactions:
* Cob(II)yrinate a,c diamide => Adenosyl cobyrinate a,c diamide. 2 ATP + 2 Cob(II)yrinate a,c diamide + [Reduced NADPH---hemoprotein reductase] <=> 2 Triphosphate + 2 Adenosyl cobyrinate a,c diamide + [Oxidized NADPH---hemoprotein reductase] (R12184, EC 2.5.1.17). Catalysed by cob(I)alamin adenosyltransferase: btuR (C7M52_01321).
* Coproporphyrin III => Fe-coproporphyrin III. Fe-coproporphyrin III + 2 H+ <=> Coproporphyrin III + Fe2+ (R11329, EC 4.99.1.9). Catalysed by protoporphyrin/coproporphyrin ferrochelatase: hemH.
* Cob(I)yrinate a,c diamide => Adenosyl cobyrinate a,c diamide. Cob(I)yrinate a,c diamide + ATP <=> Adenosyl cobyrinate a,c diamide + Triphosphate (R05220, EC 2.5.1.17). Catalysed by cob(I)alamin adenosyltransferase: btuR.
* Uroporphyrinogen I => Coproporphyrinogen I. Uroporphyrinogen I <=> Coproporphyrinogen I + 4 CO2 (R04972, EC 4.1.1.37). Catalysed by uroporphyrinogen decarboxylase: hemE.
* Fe2+ => Fe3+. Oxygen + 4 Fe2+ + 4 H+ <=> 4 Fe3+ + 2 H2O (R00078, EC 1.16.3.1). Catalysed by bacterioferritin: bfr (C7M52_03125).
* Heme => Heme O. Heme + H2O + trans,trans-Farnesyl diphosphate <=> Heme O + Diphosphate (R07411, EC 2.5.1.141). Catalysed by heme o synthase: cyoE (C7M52_02344).
* Cob(I)alamin => Cobamide coenzyme. ATP + Cob(I)alamin <=> Triphosphate + Cobamide coenzyme (R01492, EC 2.5.1.17). Catalysed by cob(I)alamin adenosyltransferase: btuR.
* Cobinamide => Adenosyl cobinamide. ATP + Cobinamide <=> Triphosphate + Adenosyl cobinamide (R07268, EC 2.5.1.17). Catalysed by cob(I)alamin adenosyltransferase: btuR.

Compounds on the reference map, across all species:
L-Glutamate; Heme; Glycine; L-Threonine; Cobamide coenzyme; 5-Aminolevulinate; Bilirubin; Biliverdin; Cytochrome c; Cob(II)alamin; Siroheme; Cob(I)alamin; Porphobilinogen; Aquacob(III)alamin; Hydroxymethylbilane; Uroporphyrinogen III; Protoporphyrinogen IX; Hemoglobin; Chlorophyllide; Protoporphyrin; Precorrin 2; Uroporphyrin III; 4,5-Dioxopentanoate; Cyanocobalamin; Protochlorophyllide; L-Glutamyl-tRNA(Glu); Transferrin[Fe(II)]2; Dimethylbenzimidazole; Transferrin[Fe(III)]2; (R)-1-Aminopropan-2-ol; Coproporphyrinogen III; Aminoimidazole ribotide; Magnesium protoporphyrin; (S)-4-Amino-5-oxopentanoate; D-1-Aminopropan-2-ol O-phosphate; Magnesium protoporphyrin monomethyl ester; N1-(5-Phospho-alpha-D-ribosyl)-5,6-dimethylbenzimidazole; Chlorophyll a; Chlorophyll b; Uroporphyrinogen I; Uroporphyrin I; Coproporphyrinogen I; Coproporphyrin I; Coproporphyrin III; Precorrin 3A; Cobyrinate; Cobinamide; alpha-Ribazole; Coenzyme F430; Sirohydrochlorin; Apoferritin; Apotransferrin; Oxyhemoglobin; Myoglobin; Cytochrome a; Catalase; Peroxidase; (3Z)-Phycocyanobilin; Bilirubin beta-diglucuronide; L-Urobilinogen; I-Urobilinogen; D-Urobilinogen; L-Urobilin; Urobilin; D-Urobilin; Pheophytin a; Bacteriopheophytin; (3Z)-Phycoerythrobilin; (3Z)-Phytochromobilin; Precorrin 6Y; Precorrin 6X; Hydrogenobyrinate; Precorrin 3B; Precorrin 4; Precorrin 8X; Precorrin 5; Hydrogenobyrinate a,c diamide; Cob(II)yrinate a,c diamide; Cob(I)yrinate a,c diamide; Adenosyl cobyrinate a,c diamide; Adenosyl cobyrinate hexaamide; Adenosyl cobinamide; Adenosyl cobinamide phosphate; Adenosine-GDP-cobinamide; Bacteriochlorophyll a; Bacteriochlorophyll b; Cobalt-sirohydrochlorin; Cobalt-precorrin 4; Cobalt-precorrin 6; Cobalt-dihydro-precorrin 6; Cobalt-precorrin 8; 15,16-Dihydrobiliverdin; 13(1)-Hydroxy-magnesium-protoporphyrin IX 13-monomethyl ester; 13(1)-Oxo-magnesium-protoporphyrin IX 13-monomethyl ester; Divinylprotochlorophyllide; Divinyl chlorophyllide a; Divinylchlorophyll a; Zn-Bacteriochlorophyll a; L-Threonine O-3-phosphate; Fe2+; Fe3+; Heme A; Heme O; Cobalt-precorrin 5A; Cobalt-precorrin 5B; Cobalt-precorrin 7; 7(1)-Hydroxychlorophyllide a; Chlorophyllide b; Cobalt-factor III; Pheophorbide a; Red chlorophyll catabolite; Pyropheophorbide a; Primary fluorescent chlorophyll catabolite; 7(1)-Hydroxychlorophyll a; 3-Vinylbacteriochlorophyllide a; 3-Hydroxyethylbacteriochlorophyllide a; 3-Hydroxyethylchlorophyllide a; Bacteriochlorophyllide a; Bacteriochlorophyllide b; 8-Ethyl-12-methyl-3-vinylbacteriochlorophyllide d; Bacteriochlorophyllide d; Bacteriochlorophyllide c; Bacteriochlorophyll d; Bacteriochlorophyll c; Ferritin; 5-Oxo-delta-bilirubin; Geranylgeranyl bacteriochlorophyllide a; Fe-coproporphyrin III; 8,12-Diethyl-3-vinylbacteriochlorophyllide d; 12-Ethyl-8-propyl-3-vinylbacteriochlorophyllide d; 12-Ethyl-8-isobutyl-3-vinylbacteriochlorophyllide d; 8-Ethyl-12-methylbacteriochlorophyllide d; 8,12-Diethylbacteriochlorophyllide d; 12-Ethyl-8-propylbacteriochlorophyllide d; 12-Ethyl-8-isobutylbacteriochlorophyllide d; Geranylgeranyl bacteriochlorophyllide b; Nickel-sirohydrochlorin; Nickel-sirohydrochlorin a,c-diamide; 15,17(3)-Seco-F430-17(3)-acid; Bacteriochlorophyllide e; Biliverdin-IX-delta; Biliverdin-IX-beta; 5-Hydroxybenzimidazole; 12,18-Didecarboxysiroheme; Dihydro-heme d1; Heme d1; 5-Methoxybenzimidazole; 5-Methoxy-6-methylbenzimidazole

Name of this pathway: Porphyrin metabolism - Mixta theicola
KEGG pathway mthi00860
Class: Metabolism > Metabolism of cofactors and vitamins

Porphyrins are a group of chemical compounds with the backbone ring structure consisting of four linked pyrrole units. Metal complexes of porphyrins, as well as those of corrinoids with the one-carbon shorter ring structure, play important biological roles. They include iron-containing heme, magnesium-containing chlorophyll, nickel-containing coenzyme F430 and cobalt-containing cobamide (such as vitamin B12 coenzyme) as shown in this map.

Modules complete in this genome:
* Heme biosynthesis, plants and bacteria, glutamate => heme (M00121)
* Siroheme biosynthesis, glutamyl-tRNA => siroheme (M00846)

Related pathways:
* Purine metabolism; Alanine, aspartate and glutamate metabolism; Glycine, serine and threonine metabolism; Riboflavin metabolism
